A KEGG organism pathway
Organism: Marivita sp. tig00000067 (Prokaryotes > Bacteria > Alphaproteobacteria > Marivita)
The steps and any description are KEGG's general ones. This genome's genes are matched to them by orthology.

Genes
* ACMVPR_16425: RNA pyrophosphohydrolase [K08311; EC 3.6.1.-]
* ACMVPR_03345: ribonuclease E/G [K08300; EC 3.1.26.12]
* eno (ACMVPR_07710): (GenBank) phosphopyruvate hydratase [K01689; EC 4.2.1.11]
* pnp (ACMVPR_19520): (GenBank) polyribonucleotide nucleotidyltransferase [K00962; EC 2.7.7.8]
* ACMVPR_10530: DEAD/DEAH box helicase [K11927; EC 5.6.2.7]
* rnr (ACMVPR_16380): (GenBank) ribonuclease R [K12573; EC 3.1.13.1]
* ACMVPR_19885: DEAD/DEAH box helicase [K05592; EC 5.6.2.7]
* recQ (ACMVPR_17000): (GenBank) DNA helicase RecQ [K03654; EC 5.6.2.4]
* rho (ACMVPR_17340): (GenBank) transcription termination factor Rho [K03628]
* ACMVPR_04360: ribonuclease J [K12574; EC 3.1.-.-]
* dnaK (ACMVPR_19200): (GenBank) molecular chaperone DnaK [K04043]
* groL (ACMVPR_08310): (GenBank) chaperonin GroEL [K04077; EC 5.6.1.7]
* groL (ACMVPR_20140): (GenBank) chaperonin GroEL [K04077; EC 5.6.1.7]
* hfq (ACMVPR_05155): (GenBank) RNA chaperone Hfq [K03666]
* ACMVPR_02280: RNA degradosome polyphosphate kinase [K00937; EC 2.7.4.1]
* ppk2 (ACMVPR_04990): (GenBank) polyphosphate kinase 2 [K22468; EC 2.7.4.34]
* ppk2 (ACMVPR_11750): (GenBank) polyphosphate kinase 2 [K22468; EC 2.7.4.34]
* ACMVPR_17470: CCA tRNA nucleotidyltransferase [K00970; EC 2.7.7.19]

This pathway is RNA degradation - Marivita sp. tig00000067.
KEGG pathway matg03018
Class: Genetic Information Processing > Folding, sorting and degradation

The correct processing, quality control and turnover of cellular RNA molecules are critical to many aspects in the expression of genetic information. In eukaryotes, two major pathways of mRNA decay exist and both pathways are initiated by poly(A) shortening of the mRNA. In the 5' to 3' pathway, this is followed by decapping which then permits the 5' to 3' exonucleolytic degradation of transcripts. In the 3' to 5' pathway, the exosome, a large multisubunit complex, plays a key role. The exosome exists in archaeal cells, too. In bacteria, endoribonuclease E, a key enzyme involved in RNA decay and processing, organizes a protein complex called degradosome. RNase E or R interacts with the phosphate-dependent exoribonuclease polynucleotide phosphorylase, DEAD-box helicases, and additional factors in the RNA-degrading complex.
